PHAs Metabolism in Bradyrhizobium erythrophlei MT12
Subsystem of EMBL GEMs Bradyrhizobium erythrophlei MT12, a genome-scale metabolic model of Bradyrhizobium erythrophlei MT12. It holds 14 reactions and 2 genes.
The model file names no subsystems; reactions are grouped by the subsystem or pathway that their identifiers have in BiGG, VMH, KEGG or MetaCyc, so a group may be only a fragment of its pathway.

1. DPHAPC100
   CoA + C10:0-Medium-chain length Polyhydroxyalkanoate. → (R)-Hydroxydecanoyl-CoA + Medium-chain length Polyhydroxyalkanoate growing.  (cytosol)
   Genes: WP_092122722.1

2. PHAPC100
   (R)-Hydroxydecanoyl-CoA + Medium-chain length Polyhydroxyalkanoate growing. → CoA + C10:0-Medium-chain length Polyhydroxyalkanoate.  (cytosol)
   Genes: WP_092122719.1

3. PHAPC120
   (R)-3-Hydroxydodecanoyl-CoA + Medium-chain length Polyhydroxyalkanoate growing. → CoA + C12:0-Medium-chain length Polyhydroxyalkanoate.  (cytosol)
   Genes: WP_092122719.1

4. DPHAPC120
   CoA + C12:0-Medium-chain length Polyhydroxyalkanoate. → (R)-3-Hydroxydodecanoyl-CoA + Medium-chain length Polyhydroxyalkanoate growing.  (cytosol)
   Genes: WP_092122722.1

5. PHAPC121
   (R)-Hydroxydodecanoyl-5-en-CoA + Medium-chain length Polyhydroxyalkanoate growing. → CoA + C12:1-Medium-chain length Polyhydroxyalkanoate.  (cytosol)
   Genes: WP_092122719.1

6. DPHAPC121
   CoA + C12:1-Medium-chain length Polyhydroxyalkanoate. → (R)-Hydroxydodecanoyl-5-en-CoA + Medium-chain length Polyhydroxyalkanoate growing.  (cytosol)
   Genes: WP_092122722.1

7. PHAPC140
   (R)-3-hydroxytetradecanoyl-coa + Medium-chain length Polyhydroxyalkanoate growing. → CoA + C14:0-Medium-chain length Polyhydroxyalkanoate.  (cytosol)
   Genes: WP_092122719.1

8. DPHAPC140
   CoA + C14:0-Medium-chain length Polyhydroxyalkanoate. → (R)-3-hydroxytetradecanoyl-coa + Medium-chain length Polyhydroxyalkanoate growing.  (cytosol)
   Genes: WP_092122722.1

9. PHAPC141
   (R)-3-hydroxy-cis-myristol-7-eoyl-CoA + Medium-chain length Polyhydroxyalkanoate growing. → CoA + C14:1-Medium-chain length Polyhydroxyalkanoate.  (cytosol)
   Genes: WP_092122719.1

10. DPHAPC141
   CoA + C14:1-Medium-chain length Polyhydroxyalkanoate. → (R)-3-hydroxy-cis-myristol-7-eoyl-CoA + Medium-chain length Polyhydroxyalkanoate growing.  (cytosol)
   Genes: WP_092122722.1

11. PHAPC60
   (R)-Hydroxyhexanoyl-CoA + Medium-chain length Polyhydroxyalkanoate growing. → CoA + C6:0-Medium-chain length Polyhydroxyalkanoate  (cytosol)
   Genes: WP_092122719.1

12. DPHAPC60
   CoA + C6:0-Medium-chain length Polyhydroxyalkanoate → (R)-Hydroxyhexanoyl-CoA + Medium-chain length Polyhydroxyalkanoate growing.  (cytosol)
   Genes: WP_092122722.1

13. PHAPC80
   (R)-Hydroxyoctanoyl-CoA + Medium-chain length Polyhydroxyalkanoate growing. → CoA + C8:0-Medium-chain length Polyhydroxyalkanoate.  (cytosol)
   Genes: WP_092122719.1

14. DPHAPC80
   CoA + C8:0-Medium-chain length Polyhydroxyalkanoate. → (R)-Hydroxyoctanoyl-CoA + Medium-chain length Polyhydroxyalkanoate growing.  (cytosol)
   Genes: WP_092122722.1